Nonribosomal peptide structures - Fructilactobacillus carniphilus
KEGG pathway fcp01054
Organism: Fructilactobacillus carniphilus (Prokaryotes > Bacteria > Bacilli > Fructilactobacillus)
Derived from the reference map by orthology, which does not show that the pathway is active here.
Only part of this genome's gene assignments is listed here.
Class: Metabolism > Metabolism of terpenoids and polyketides

Genes
  M3M37_03085: amino acid racemase [K01779; EC 5.1.1.13]
